Organism: Juglans regia. Proteins placed by automatic annotation (unreviewed entries).

Sub-pathway: AMP from IMP
Step 1 of 2: adenylosuccinate synthase (EC 6.3.4.4). Genes: LOC109007221 (A0A2I4GEL4)
  IMP + L-aspartate + GTP = N(6)-(1,2-dicarboxyethyl)-AMP + GDP + phosphate + 2 H(+) [RHEA:15753]
Step 2 of 2: adenylosuccinate lyase (EC 4.3.2.2). Genes: LOC109013419 (A0A2I4H4G6)
  N(6)-(1,2-dicarboxyethyl)-AMP = fumarate + AMP [RHEA:16853]
  (2S)-2-[5-amino-1-(5-phospho-beta-D-ribosyl)imidazole-4-carboxamido]succinate = 5-amino-1-(5-phospho-beta-D-ribosyl)imidazole-4-carboxamide + fumarate [RHEA:23920]
Step 2 of 2: adenylosuccinate lyase (EC 4.3.2.2). Genes: LOC109007046 (A0A2I4GDY6)
  (2S)-2-[5-amino-1-(5-phospho-beta-D-ribosyl)imidazole-4-carboxamido]succinate = 5-amino-1-(5-phospho-beta-D-ribosyl)imidazole-4-carboxamide + fumarate [RHEA:23920]
  N(6)-(1,2-dicarboxyethyl)-AMP = fumarate + AMP [RHEA:16853]

Pathway: AMP biosynthesis via de novo pathway (purine metabolism) in Juglans regia.
